Organism: Aequoribacter fuscus. Proteins placed by automatic annotation (unreviewed entries).

Member: 3-hydroxyacyl-CoA dehydrogenase (EC 1.1.1.35). Genes: IMCC3088_32 (F3L5A1)
  a (3S)-3-hydroxyacyl-CoA + NAD(+) = a 3-oxoacyl-CoA + NADH + H(+) [RHEA:22432]
Other members. Genes: IMCC3088_794 (F3KY64)

Pathway: fatty acid beta-oxidation (lipid metabolism) in Aequoribacter fuscus.
